CTNND2: predicted functional interactions
Reactome functional interaction network. Organism: Homo sapiens.

- CTNND2 has a predicted functional interaction (classifier score) with CTNNB1 (0.91), LRRC7 (0.93), PKP4 (0.89).